A KEGG organism pathway
Organism: Nocardioides okcheonensis (Prokaryotes > Bacteria > Actinomycetota > Nocardioides)
Projected from a reference pathway through KEGG orthologs, so not all of it need apply to this organism.

## Reactions
  2-Oxoglutarate + Taurine => L-Glutamate + Sulfoacetaldehyde. Taurine + 2-Oxoglutarate <=> Sulfoacetaldehyde + L-Glutamate (R01684, EC 2.6.1.55). Catalysed by taurine---2-oxoglutarate transaminase: LN652_15500.
  L-Glutamate => 2-Oxoglutarate. L-Glutamate + NAD+ + H2O <=> 2-Oxoglutarate + Ammonia + NADH + H+ (R00243, EC 1.4.1.2). Catalysed by glutamate dehydrogenase: LN652_07800.
  Taurine => 5-L-Glutamyl-taurine. (5-L-Glutamyl)-peptide + Taurine <=> Peptide + 5-L-Glutamyl-taurine (R01687, EC 2.3.2.2). Catalysed by gamma-glutamyltranspeptidase / glutathione hydrolase: LN652_06370, ggt (LN652_09735).
  L-Alanine <=> Pyruvate. L-Alanine + NAD+ + H2O <=> Pyruvate + Ammonia + NADH + H+ (R00396, EC 1.4.1.1). Catalysed by alanine dehydrogenase: ald (LN652_03245).

Name of this pathway: Taurine and hypotaurine metabolism - Nocardioides okcheonensis
KEGG pathway noq00430
Class: Metabolism > Metabolism of other amino acids
